CMP-3-deoxy-D-manno-octulosonate biosynthesis in Musicola paradisiaca Ech703

Class: Nucleotide-sugar biosynthesis. Proteins placed by automatic annotation (unreviewed entries).

Sub-pathway: CMP-3-deoxy-D-manno-octulosonate from 3-deoxy-D-manno-octulosonate and CTP
Step 1 of 1: 3-deoxy-manno-octulosonate cytidylyltransferase (EC 2.7.7.38). Genes: kdsB (Dd703_2205, C6C7Q0)
  3-deoxy-alpha-D-manno-oct-2-ulosonate + CTP = CMP-3-deoxy-beta-D-manno-octulosonate + diphosphate [RHEA:23448]
